684066.8 (emmamglass/ProbioticsAndWomensHealth): Metabolism of xenobiotics by cytochrome P450
Organism: Streptococcus lactarius
20 reactions and 6 genes.
The model file names no subsystems; reactions are grouped by the subsystem or pathway that their identifiers have in BiGG, VMH, KEGG or MetaCyc, so a group may be only a fragment of its pathway.
Identifiers like sjp:SJA_C1 are KEGG genes, often of other species, which seem to stand in for this genome's matching genes.

- GSH + 2,3-Epoxyaflatoxin B1 <=> Aflatoxin B1exo-8,9-epoxide-GSH in the cytosol. glutathione-S-transferase (EC 2.5.1.18), encoded by sjp:SJA_C1-19860 or sar:SAR0971.
- 2,2-Dichlorooxirane + GSH <=> 2-(S-Glutathionyl)acetyl chloride + Cl- + H+ in the cytosol. 1,1-Dichloroethylene-Epoxide:Glutathione S-(Chloroepoxyethyl)Transferase [2-(S-Glutathionyl)Acetyl-Chloride-Forming] (EC 2.5.1.18), encoded by sjp:SJA_C1-19860 or sar:SAR0971.
- TCE + GSH <=> DCVG + H+ + Cl- in the cytosol. Trichloroethene:Glutathione S-(1,2-Dichlorovinyl)Transferase (EC 2.5.1.18), encoded by sjp:SJA_C1-19860 or sar:SAR0971.
- GSH + 2-(S-Glutathionyl)acetyl chloride <=> 2-(S-Glutathionyl)acetyl glutathione + H+ + Cl- in the cytosol. 2-(S-Glutathionyl)Acetyl-Chloride:Glutathione 2-(S-Glutathionyl)Acetyltransferase (EC 2.5.1.18), encoded by sjp:SJA_C1-19860 or sar:SAR0971.
- Chloroacetyl chloride + GSH <=> S-(2-Chloroacetyl)glutathione + H+ + Cl- in the cytosol. Chloroacetyl-Chloride:Glutathione S-Chloroacetyltransferase (EC 2.5.1.18), encoded by sjp:SJA_C1-19860 or sar:SAR0971.
- 1-Nitronaphthalene-5,6-oxide + GSH <=> 1-Nitro-5-hydroxy-6-glutathionyl-5,6-dihydronaphthalene in the cytosol. 1-Nitro-5-Hydroxy-6-Glutathionyl-5,6-Dihydronaphthalene Glutathione-Lyase (Epoxide-Forming) (EC 2.5.1.18), encoded by sjp:SJA_C1-19860 or sar:SAR0971.
- 1-Nitronaphthalene-7,8-oxide + GSH <=> 1-Nitro-7-hydroxy-8-glutathionyl-7,8-dihydronaphthalene in the cytosol. 1-Nitro-7-Hydroxy-8-Glutathionyl-7,8-Dihydronaphthalene Glutathione-Lyase (Epoxide-Forming) (EC 2.5.1.18), encoded by sjp:SJA_C1-19860 or sar:SAR0971.
- Bromobenzene-2,3-oxide + GSH <=> 2,3-Dihydro-2-S-glutathionyl-3-hydroxy bromobenzene in the cytosol. 2,3-Dihydro-2-S-Glutathionyl-3-Hydroxy Bromobenzene Glutathione-Lyase (Epoxide-Forming) (EC 2.5.1.18), encoded by sjp:SJA_C1-19860 or sar:SAR0971.
- Benzo[a]pyrene-cis-7,8-dihydrodiol + GSH <=> 7,8-Dihydro-7-hydroxy-8-S-glutathionyl-benzo[a]pyrene + H2O in the cytosol. 7,8-dihydro-7-hydroxy-8-S-glutathionyl-benzo[a]pyrene hydrolase (EC 2.5.1.18), encoded by sjp:SJA_C1-19860 or sar:SAR0971.
- (1S,2R)-Naphthalene epoxide + GSH <=> (1S)-Hydroxy-(2S)-glutathionyl-1,2-dihydronaphthalene in the cytosol. (1S)-Hydroxy-(2S)-Glutathionyl-1,2-Dihydronaphthalene Glutathione-Lyase (Epoxide-Forming) (EC 2.5.1.18), encoded by sjp:SJA_C1-19860 or sar:SAR0971.
- 2,2-Dichloroacetaldehyde + GSH <=> S-(2,2-Dichloro-1-hydroxy)ethyl glutathione in the cytosol. S-(2,2-Dichloro-1-Hydroxy)Ethyl-Glutathione 2,2-Dichloroacetaldehyde-Lyase (Glutathione-Forming) (EC 2.5.1.18), encoded by sjp:SJA_C1-19860 or sar:SAR0971.
- Benzo[a]pyrene-4,5-oxide + GSH <=> 4,5-Dihydro-4-hydroxy-5-S-glutathionyl-benzo[a]pyrene in the cytosol. 4,5-Dihydro-4-Hydroxy-5-S-Glutathionyl-Benzo[A]Pyrene Glutathione-Lyase (Epoxide-Forming) (EC 2.5.1.18), encoded by sjp:SJA_C1-19860 or sar:SAR0971.
- 2-Bromoacetaldehyde + GSH <=> HBr + S-(Formylmethyl)glutathione + H+ in the cytosol. 2-Bromoacetaldehyde:Glutathione S-(Formylmethyl)Transferase (EC 2.5.1.18), encoded by sjp:SJA_C1-19860 or sar:SAR0971.
- 1,2-Dibromoethane + GSH <=> Glutathione episulfonium ion + H+ + 2 HBr in the cytosol. 1,2-Dibromoethane:Glutathione Ethylenetransferase (EC 2.5.1.18), encoded by sjp:SJA_C1-19860 or sar:SAR0971.
- GSH + (1S,2R)-Naphthalene epoxide <=> (1R)-Glutathionyl-(2R)-hydroxy-1,2-dihydronaphthalene in the cytosol. (1R)-Glutathionyl-(2R)-Hydroxy-1,2-Dihydronaphthalene Glutathione-Lyase (Epoxide-Forming) (EC 2.5.1.18), encoded by sjp:SJA_C1-19860 or sar:SAR0971.
- Bromobenzene-3,4-oxide + GSH <=> 3,4-Dihydro-3-hydroxy-4-S-glutathionyl bromobenzene in the cytosol. 3,4-Dihydro-3-Hydroxy-4-S-Glutathionyl Bromobenzene Glutathione-Lyase (Epoxide-Forming) (EC 2.5.1.18), encoded by sjp:SJA_C1-19860 or sar:SAR0971.
- GSH + 1-Nitronaphthalene-5,6-oxide <=> 1-Nitro-5-glutathionyl-6-hydroxy-5,6-dihydronaphthalene in the cytosol. 1-Nitro-5-Glutathionyl-6-Hydroxy-5,6-Dihydronaphthalene Glutathione-Lyase (Epoxide-Forming) (EC 2.5.1.18), encoded by sjp:SJA_C1-19860 or sar:SAR0971.
- (1R,2S)-Naphthalene epoxide + GSH <=> (1R)-Hydroxy-(2R)-glutathionyl-1,2-dihydronaphthalene in the cytosol. (1R)-Hydroxy-(2R)-Glutathionyl-1,2-Dihydronaphthalene Glutathione-Lyase (Epoxide-Forming) (EC 2.5.1.18), encoded by sjp:SJA_C1-19860 or sar:SAR0971.
- GSH + 1-Nitronaphthalene-7,8-oxide <=> 1-Nitro-7-glutathionyl-8-hydroxy-7,8-dihydronaphthalene in the cytosol. 1-Nitro-7-Glutathionyl-8-Hydroxy-7,8-Dihydronaphthalene Glutathione-Lyase (Epoxide-Forming) (EC 2.5.1.18), encoded by sjp:SJA_C1-19860 or sar:SAR0971.
- Chloral hydrate + NADH + H+ <=> Trichloroethanol + H2O + NAD in the cytosol. Trichloroethanol:NAD+ oxidoreductase (EC 1.1.1.1), encoded by ene:ENT_01630 or std:SPPN_10495 or ski:D7D50_08870 or scp:HMPREF0833_11960.